# Cell cycle organisation > mitosis and meiosis > meiotic recombination > meiotic crossover > class II interference-insensitive crossover pathway > MUS81-independent pathway > endonuclease (FAN1)

Organism: Chara braunii
Source: MapMan bin assignment (PLAZA 5.0)

Genes assigned to this bin (2):
- CBR_g39432
- CBR_g7993

Identifier: 13.3.5.5.2.2.1
Parent bin: Cell cycle organisation > mitosis and meiosis > meiotic recombination > meiotic crossover > class II interference-insensitive crossover pathway > MUS81-independent pathway
